A KEGG organism pathway
Organism: Oncorhynchus kisutch (coho salmon) (Eukaryotes > Animals > Fishes > other Teleostei)
Genes are placed on KEGG's reference pathway by orthology. The organism may not use every step.

[Interactions and regulation (reference wiring, genes placed by orthology)]
  109891936 [FNG]/116360195 [FNG] activates and inhibits 109882970 [NOTCH1]/109897894 [NOTCH2]/109898546 [NOTCH3].
  109882970 [NOTCH1]/109897894 [NOTCH2]/109898546 [NOTCH3] activates 109869312 [DTX] group (109869312 [DTX], 109869353 [DTX], 109872794 [DTX], 109872852 [DTX], 109878726 [DTX], si:dkey-3h3.3, 109891199 [DTX], 109892927 [DTX], 109895820 [DTX], 109897066 [DTX], 109906553 [DTX], 109908330 [DTX], 116358103 [DTX]).
  109887830 [DLL] group (109887830 [DLL], 109894513 [DLL], 109904037 [DLL], 109905486 [DLL], 109908926 [DLL]) activates 109882970 [NOTCH1]/109897894 [NOTCH2]/109898546 [NOTCH3].
  jag1b/jag2b/109890032 [JAG1] activates and inhibits 109882970 [NOTCH1]/109897894 [NOTCH2]/109898546 [NOTCH3].
  adam17b/adam17a/109894643 [ADAM17] activates 109882970 [NOTCH1]/109897894 [NOTCH2]/109898546 [NOTCH3].
  numb group (numb, numbl, 109905533 [NUMBL], 116374726 [NUMBL]) inhibits 109882970 [NOTCH1]/109897894 [NOTCH2]/109898546 [NOTCH3].
  itchb group (itchb, 109891334 [ITCH], 109891655 [ITCH], 109908095 [ITCH]) inhibits 109882970 [NOTCH1]/109897894 [NOTCH2]/109898546 [NOTCH3] by ubiquitination.
  The complex of zgc:114200/109877603 [APH1] + psen1/psen2/109865262 [PSEN2] + ncstn/109875137 [NCSTN] activates 109882970 [NOTCH1]/109897894 [NOTCH2]/109898546 [NOTCH3].
  dvl3b/109897017 [DVL] inhibits 109882970 [NOTCH1]/109897894 [NOTCH2]/109898546 [NOTCH3].

[Genes]
  dvl3b (109864456): segment polarity protein dishevelled homolog DVL-3 isoform X1 [K02353]
  109897017: segment polarity protein dishevelled homolog DVL-2-like [K02353]
  109882970: neurogenic locus notch homolog protein 1 [K02599]
  109873060: C-terminal-binding protein 2-like isoform X1 [K04496; EC 1.1.1.428]
  109878746: C-terminal-binding protein 1 isoform X1 [K04496; EC 1.1.1.428]
  109886697: LOW QUALITY PROTEIN: uncharacterized protein LOC109886697 [K04496; EC 1.1.1.428]
  ctbp1 (109887103): C-terminal-binding protein 1 isoform X1 [K04496; EC 1.1.1.428]
  109889971: YLP motif-containing protein 1 isoform X1 [K04496; EC 1.1.1.428]
  109893007: C-terminal-binding protein 1 isoform X1 [K04496; EC 1.1.1.428]
  109898862: uncharacterized protein LOC109898862 isoform X1 [K04496; EC 1.1.1.428]
  109910104: C-terminal-binding protein 2-like isoform X1 [K04496; EC 1.1.1.428]
  116371904: LOW QUALITY PROTEIN: uncharacterized protein LOC116371904 [K04496; EC 1.1.1.428]
  109895046: transducin-like enhancer protein 1 isoform X2 [K04497]
  109902970: LOW QUALITY PROTEIN: transducin-like enhancer protein 4 [K04497]
  109870007: E1A/CREB-binding protein [K04498; EC 2.3.1.48]
  crebbpa (109876409): E1A/CREB-binding protein [K04498; EC 2.3.1.48]
  crebbpb (109876628): CREB-binding protein isoform X1 [K04498; EC 2.3.1.48]
  109897345: E1A/CREB-binding protein [K04498; EC 2.3.1.48]
  109898529: E1A/CREB-binding protein [K04498; EC 2.3.1.48]
  109899985: E1A/CREB-binding protein [K04498; EC 2.3.1.48]
  116355402: E1A/CREB-binding protein [K04498; EC 2.3.1.48]
  psen1 (109882483): presenilin-1-like [K04505; EC 3.4.23.-]
  109865262: LOW QUALITY PROTEIN: presenilin-1-like [K04522; EC 3.4.23.-]
  psen2 (109890007): presenilin-2-like [K04522; EC 3.4.23.-]
  itchb (109869373): E3 ubiquitin-protein ligase Itchy isoform X1 [K05632; EC 2.3.2.26]
  109891334: E3 ubiquitin-protein ligase Itchy isoform X1 [K05632; EC 2.3.2.26]
  109891655: E3 ubiquitin-protein ligase Itchy-like isoform X1 [K05632; EC 2.3.2.26]
  109908095: E3 ubiquitin-protein ligase Itchy-like isoform X1 [K05632; EC 2.3.2.26]
  109891936: beta-1,3-N-acetylglucosaminyltransferase lunatic fringe-like [K05948; EC 2.4.1.222]
  116360195: beta-1,3-N-acetylglucosaminyltransferase lunatic fringe-like [K05948; EC 2.4.1.222]
  109887830: delta-like protein A [K06051]
  109894513: delta-like protein 4 isoform X1 [K06051]
  109904037: delta-like protein 4 [K06051]
  109905486: delta-like protein C [K06051]
  109908926: delta-like protein C [K06051]
  jag1b (109885224): LOW QUALITY PROTEIN: protein jagged-1 [K06052]
  109890032: protein jagged-1b-like isoform X1 [K06052]
  109869620: transcription factor HES-4-B [K06054]
  109902272: transcription factor HES-1 [K06054]
  109890165: transcription factor HES-5-like [K06055]
  109890212: transcription factor HES-5-like [K06055]
  109890213: transcription factor HES-5-like [K06055]
  109891054: transcription factor HES-5-like [K06055]
  109906500: transcription factor HES-5-like [K06055]
  numb (109904625): protein numb homolog [K06057]
  109905533: numb-like protein isoform X1 [K06057]
  numbl (109908988): numb-like protein isoform X1 [K06057]
  116374726: protein numb homolog isoform X1 [K06057]
  109869312: probable E3 ubiquitin-protein ligase DTX3 [K06058; EC 2.3.2.27]
  109869353: probable E3 ubiquitin-protein ligase DTX3 isoform X1 [K06058; EC 2.3.2.27]
  109872794: probable E3 ubiquitin-protein ligase DTX2 isoform X1 [K06058; EC 2.3.2.27]
  109872852: E3 ubiquitin-protein ligase DTX3L-like isoform X1 [K06058; EC 2.3.2.27]
  109878726: E3 ubiquitin-protein ligase DTX1 [K06058; EC 2.3.2.27]
  si:dkey-3h3.3 (109879539): E3 ubiquitin-protein ligase DTX3L isoform X1 [K06058; EC 2.3.2.27]
  109891199: E3 ubiquitin-protein ligase DTX3L-like [K06058; EC 2.3.2.27]
  109892927: probable E3 ubiquitin-protein ligase DTX2 isoform X2 [K06058; EC 2.3.2.27]
  109895820: E3 ubiquitin-protein ligase DTX1 isoform X1 [K06058; EC 2.3.2.27]
  109897066: E3 ubiquitin-protein ligase DTX4-like isoform X2 [K06058; EC 2.3.2.27]
  109906553: E3 ubiquitin-protein ligase DTX1 isoform X1 [K06058; EC 2.3.2.27]
  109908330: probable E3 ubiquitin-protein ligase DTX3 isoform X1 [K06058; EC 2.3.2.27]
  116358103: probable E3 ubiquitin-protein ligase DTX2 [K06058; EC 2.3.2.27]
  adam17b (109866323): disintegrin and metalloproteinase domain-containing protein 17 [K06059; EC 3.4.24.86]
  109894643: disintegrin and metalloproteinase domain-containing protein 17-like isoform X1 [K06059; EC 3.4.24.86]
  adam17a (109903890): disintegrin and metalloproteinase domain-containing protein 17 isoform X2 [K06059; EC 3.4.24.86]
  109891921: histone acetyltransferase KAT2A [K06062; EC 2.3.1.48]
  kat2b (109907240): histone acetyltransferase KAT2B isoform X1 [K06062; EC 2.3.1.48]
  snw1 (109866440): SNW domain-containing protein 1 [K06063]
  cirsr (109871149): CBF1 interacting corepressor [K06066]
  109866626: histone deacetylase 1/2 [K06067; EC 3.5.1.98]
  109894588: histone deacetylase 1/2 [K06067; EC 3.5.1.98]
  109903961: histone deacetylase 1/2 [K06067; EC 3.5.1.98]
  109904367: histone deacetylase 1/2 [K06067; EC 3.5.1.98]
  hdac1 (109907126): histone deacetylase 1/2 [K06067; EC 3.5.1.98]
  ncstn (109871782): nicastrin [K06171]
  109875137: nicastrin [K06171]
  zgc:114200 (109867877): gamma-secretase subunit Aph-1b [K06172]
  109877603: gamma-secretase subunit Aph-1b isoform X1 [K06172]
  109866115: hairy/enhancer-of-split related with YRPW motif protein 2-like [K09091]
  109876792: hairy/enhancer-of-split related with YRPW motif-like protein [K09091]
  109900244: hairy/enhancer-of-split related with YRPW motif protein 2 [K09091]
  109897894: neurogenic locus notch homolog protein 2-like isoform X1 [K20994]
  109898546: neurogenic locus notch homolog protein 2-like isoform X1 [K20995]
  jag2b (109900846): protein jagged-2 isoform X1 [K21635]
  109869561: ataxin-1-like [K23616]
  109892849: msx2-interacting protein-like isoform X1 [K25100]
  109908062: msx2-interacting protein isoform X3 [K25100]

The pathway described above: Notch signaling pathway - Oncorhynchus kisutch (coho salmon)
KEGG pathway oki04330
Class: Environmental Information Processing > Signal transduction
